A KEGG organism pathway
Organism: Spiroplasma chinense (Prokaryotes > Bacteria > Mycoplasmatota > Spiroplasma)
Derived from the reference map by orthology, which does not show that the pathway is active here.

Genes:
- oppA (SCHIN_v1c03080): oligopeptide transport system substrate-binding protein [K15580]
- oppA (SCHIN_v1c09020): oligopeptide transport system substrate-binding protein [K15580]
- oppB (SCHIN_v1c03060): oligopeptide transport system permease protein [K15581]
- oppB (SCHIN_v1c09060): oligopeptide transport system permease protein [K15581]
- oppC (SCHIN_v1c03070): oligopeptide transport system permease protein [K15582]
- oppC (SCHIN_v1c09050): oligopeptide transport system permease protein [K15582]
- oppD (SCHIN_v1c03100): oligopeptide transport system ATP-binding protein [K15583]
- oppD (SCHIN_v1c09040): oligopeptide transport system ATP-binding protein [K15583]
- oppF (SCHIN_v1c03110): oligopeptide transport system ATP-binding protein [K10823]
- oppF (SCHIN_v1c09030): oligopeptide transport system ATP-binding protein [K10823]
- SCHIN_v1c12250: YidC/Oxa1 family membrane protein insertase [K03217]
- secG (SCHIN_v1c01120): preprotein translocase subunit SecG [K03075]
- secY (SCHIN_v1c11160): preprotein translocase subunit SecY [K03076]
- secA (SCHIN_v1c00930): preprotein translocase subunit SecA [K03070; EC 7.4.2.8]
- ftsY (SCHIN_v1c09620): signal recognition particle-docking protein FtsY [K03110]
- ffh (SCHIN_v1c04430): signal recognition particle protein [K03106; EC 3.6.5.4]

This pathway is Quorum sensing - Spiroplasma chinense.
KEGG pathway schi02024
Class: Cellular Processes > Cellular community - prokaryotes
